A KEGG organism pathway
Organism: Alteromonas marina (Prokaryotes > Bacteria > other Gammaproteobacteria > Alteromonas)
Genes are placed on KEGG's reference pathway by orthology. The organism may not use every step.
Only part of this genome's gene assignments is listed here.

Reaction sequence 1:
(1) Oxaloacetate + Propanoyl-CoA <=> 2-Methylcitrate. 2-Methylcitrate + CoA <=> Propanoyl-CoA + Oxaloacetate + H2O (R00931, EC 2.3.3.5). Catalysed by 2-methylcitrate synthase: prpC (ACI7YQ_15025).
(2) 2-Methylcitrate => 2-Methyl-trans-aconitate. 2-Methylcitrate <=> 2-Methyl-trans-aconitate + H2O (R11263, EC 4.2.1.117). Catalysed by 2-methylcitrate dehydratase (2-methyl-trans-aconitate forming): acnD (ACI7YQ_15030).
(3) 2-Methyl-trans-aconitate <=> (Z)-But-2-ene-1,2,3-tricarboxylate (R11264, EC 5.3.3.-). Catalysed by 2-methylaconitate isomerase: prpF (ACI7YQ_15035).
(4) (Z)-But-2-ene-1,2,3-tricarboxylate <=> (2S,3R)-3-Hydroxybutane-1,2,3-tricarboxylate. (2S,3R)-3-Hydroxybutane-1,2,3-tricarboxylate <=> (Z)-But-2-ene-1,2,3-tricarboxylate + H2O (R04425, EC 4.2.1.99). Catalysed by aconitate hydratase 2 / 2-methylisocitrate dehydratase: ACI7YQ_03255, acnB (ACI7YQ_03285); aconitate hydratase A / 2-methylisocitrate dehydratase: acnA (ACI7YQ_01630).
(5) (2S,3R)-3-Hydroxybutane-1,2,3-tricarboxylate <=> Succinate. (2S,3R)-3-Hydroxybutane-1,2,3-tricarboxylate <=> Pyruvate + Succinate (R00409, EC 4.1.3.30). Catalysed by isocitrate/methylisocitrate lyase: ACI7YQ_13330; methylisocitrate lyase: prpB (ACI7YQ_15020).
(6) Succinate => Fumarate. Quinone + Succinate <=> Hydroquinone + Fumarate (R02164, EC 1.3.5.1). Catalysed by succinate dehydrogenase flavoprotein subunit: sdhA (ACI7YQ_09245); succinate dehydrogenase iron-sulfur subunit: ACI7YQ_09250; succinate dehydrogenase cytochrome b subunit: sdhC (ACI7YQ_09235); succinate dehydrogenase membrane anchor subunit: sdhD (ACI7YQ_09240).
(7) Fumarate => (S)-Malate. (S)-Malate <=> Fumarate + H2O (R01082, EC 4.2.1.2). Catalysed by fumarate hydratase, class I: ACI7YQ_09580; fumarate hydratase, class II: ACI7YQ_15250.
(8) (S)-Malate => Oxaloacetate. (S)-Malate + NAD+ <=> Oxaloacetate + NADH + H+ (R00342, EC 1.1.1.37). Catalysed by malate dehydrogenase: mdh (ACI7YQ_16385).

Further reactions:
  Propenoyl-CoA <=> 3-Hydroxypropionyl-CoA. 3-Hydroxypropionyl-CoA <=> Propenoyl-CoA + H2O (R03045, EC 4.2.1.17). Catalysed by 3-hydroxyacyl-CoA dehydrogenase / enoyl-CoA hydratase / 3-hydroxybutyryl-CoA epimerase: fadJ (ACI7YQ_05920); 3-hydroxyacyl-CoA dehydrogenase / enoyl-CoA hydratase / 3-hydroxybutyryl-CoA epimerase / enoyl-CoA isomerase: fadB (ACI7YQ_02550).
  3-Oxopropanoate => Acetyl-CoA. 3-Oxopropanoate + CoA + NAD+ <=> Acetyl-CoA + CO2 + NADH + H+ (R00705, EC 1.2.1.18, 1.2.1.27). Catalysed by malonate-semialdehyde dehydrogenase (acetylating) / methylmalonate-semialdehyde dehydrogenase: ACI7YQ_15630, ACI7YQ_16250.
  3-Oxopropanoate => Acetyl-CoA. 3-Oxopropanoate + CoA + NADP+ <=> Acetyl-CoA + CO2 + NADPH + H+ (R00706, EC 1.2.1.18). Catalysed by malonate-semialdehyde dehydrogenase (acetylating) / methylmalonate-semialdehyde dehydrogenase: ACI7YQ_15630, ACI7YQ_16250.
  Propanoyl-CoA <=> Propionyladenylate. Propionyladenylate + CoA <=> AMP + Propanoyl-CoA (R00926, EC 6.2.1.1, 6.2.1.17). Catalysed by acetyl-CoA synthetase: acs (ACI7YQ_16505); propionyl-CoA synthetase: ACI7YQ_06795.
  Propionyladenylate <=> Propanoate. ATP + Propanoate <=> Diphosphate + Propionyladenylate (R01354, EC 6.2.1.1, 6.2.1.17). Catalysed by acetyl-CoA synthetase: acs; propionyl-CoA synthetase: ACI7YQ_06795.
  Propanoyl phosphate <=> Propanoyl-CoA. Propanoyl-CoA + Orthophosphate <=> Propanoyl phosphate + CoA (R00921, EC 2.3.1.8). Catalysed by phosphate acetyltransferase: pta (ACI7YQ_06855).
  Thiamin diphosphate + 2-Oxobutanoate => 2-(alpha-Hydroxypropyl)thiamine diphosphate. 2-Oxobutanoate + Thiamin diphosphate <=> 2-(alpha-Hydroxypropyl)thiamine diphosphate + CO2 (R10996, EC 1.2.4.4). Catalysed by 2-oxoisovalerate dehydrogenase E1 component subunit alpha: ACI7YQ_09595; 2-oxoisovalerate dehydrogenase E1 component subunit beta: ACI7YQ_09600.
  2-(alpha-Hydroxypropyl)thiamine diphosphate + Enzyme N6-(lipoyl)lysine <=> Enzyme N6-(S-propyldihydrolipoyl)lysine + Thiamin diphosphate (R10997, EC 1.2.4.4). Catalysed by 2-oxoisovalerate dehydrogenase E1 component subunit alpha: ACI7YQ_09595; 2-oxoisovalerate dehydrogenase E1 component subunit beta: ACI7YQ_09600.
  Enzyme N6-(S-propyldihydrolipoyl)lysine => Enzyme N6-(dihydrolipoyl)lysine + Propanoyl-CoA. Propanoyl-CoA + Enzyme N6-(dihydrolipoyl)lysine <=> CoA + Enzyme N6-(S-propyldihydrolipoyl)lysine (R10998, EC 2.3.1.168). Catalysed by 2-oxoisovalerate dehydrogenase E2 component (dihydrolipoyl transacylase): ACI7YQ_09605.
  Enzyme N6-(dihydrolipoyl)lysine => Enzyme N6-(lipoyl)lysine. Enzyme N6-(dihydrolipoyl)lysine + NAD+ <=> Enzyme N6-(lipoyl)lysine + NADH + H+ (R07618, EC 1.8.1.4). Catalysed by dihydrolipoyl dehydrogenase: lpdA (ACI7YQ_14390).
  Propanoate <=> Propanoyl phosphate. ATP + Propanoate <=> ADP + Propanoyl phosphate (R01353, EC 2.7.2.1). Catalysed by acetate kinase: ACI7YQ_06850.
  Acetyl-CoA => Malonyl-CoA. ATP + Acetyl-CoA + HCO3- <=> ADP + Orthophosphate + Malonyl-CoA (R00742, EC 6.4.1.2). Catalysed by acetyl-CoA carboxylase, biotin carboxylase subunit: accC (ACI7YQ_18610); acetyl-CoA carboxylase carboxyl transferase subunit alpha: accA (ACI7YQ_04595); acetyl-CoA carboxylase carboxyl transferase subunit beta: accD (ACI7YQ_11925); acetyl-CoA carboxylase biotin carboxyl carrier protein: accB (ACI7YQ_18605).
  (S)-Methylmalonate semialdehyde => Propanoyl-CoA. (S)-Methylmalonate semialdehyde + CoA + NAD+ <=> Propanoyl-CoA + CO2 + NADH + H+ (R00935, EC 1.2.1.27). Catalysed by malonate-semialdehyde dehydrogenase (acetylating) / methylmalonate-semialdehyde dehydrogenase: ACI7YQ_15630, ACI7YQ_16250.
  Succinate <=> Succinyl-CoA. ATP + Succinate + CoA <=> ADP + Orthophosphate + Succinyl-CoA (R00405, EC 6.2.1.5). Catalysed by succinyl-CoA synthetase alpha subunit: sucD (ACI7YQ_09270); succinyl-CoA synthetase beta subunit: sucC (ACI7YQ_09265).
  Glycerone phosphate => Methylglyoxal. Glycerone phosphate <=> Methylglyoxal + Orthophosphate (R01016, EC 4.2.3.3). Catalysed by methylglyoxal synthase: ACI7YQ_02035.

This pathway is Propanoate metabolism - Alteromonas marina.
KEGG pathway amab00640
Class: Metabolism > Carbohydrate metabolism

Modules complete in this genome:
  Methylcitrate cycle (M00982)
